Organism: Candidatus Nitrosocosmicus oleophilus. Proteins placed by automatic annotation (unreviewed entries).

Member: tRNA-guanine(15) transglycosylase (EC 2.4.2.48). Genes: tgt (NMY3_00824, A0A654LXI2)
  guanosine(15) in tRNA + 7-cyano-7-carbaguanine = 7-cyano-7-carbaguanosine(15) in tRNA + guanine [RHEA:43164]

Pathway: archaeosine-tRNA biosynthesis (trna modification) in Candidatus Nitrosocosmicus oleophilus.
